Adenosylcobalamin biosynthesis in Mucilaginibacter xinganensis

Class: Cofactor biosynthesis. Proteins placed by automatic annotation (unreviewed entries).

Sub-pathway: adenosylcobalamin from cob(II)yrinate a,c-diamide
Step 2 of 7: corrinoid adenosyltransferase (EC 2.5.1.17). Genes: MuYL_1918 (A0A223NVV5)
  2 cob(II)alamin + reduced [electron-transfer flavoprotein] + 2 ATP = 2 adenosylcob(III)alamin + 2 triphosphate + oxidized [electron-transfer flavoprotein] + 3 H(+) [RHEA:28671]
  2 cob(II)yrinate a,c diamide + reduced [electron-transfer flavoprotein] + 2 ATP = 2 adenosylcob(III)yrinate a,c-diamide + 2 triphosphate + oxidized [electron-transfer flavoprotein] + 3 H(+) [RHEA:11528]
